Lactobacillus gasseri 130918

Carbohydrate-active enzymes of this genome, by CAZy family (locus or protein name [GenBank protein]).
Taxonomy ID: 1403312
Lineage: cellular organisms; Bacteria; Bacillati; Bacillota; Bacilli; Lactobacillales; Lactobacillaceae; Lactobacillus; Lactobacillus gasseri
Glycoside Hydrolases (GH) in 35 proteins; GlycosylTransferases (GT) in 20 proteins; Carbohydrate Esterases (CE) in 1 proteins; Carbohydrate-Binding Modules (CBM) in 3 proteins

GH1
  P906_01025 [AJC07300.1]
  P906_01050 [AJC07304.1]
  P906_01080 [AJC07310.1]
  P906_07160 [AJC08324.1]
  P906_07930 [AJC08462.1]
  P906_08335 [AJC08536.1]
  P906_08740 [AJC08615.1]
GH2
  P906_05235 [AJC07989.1]
  P906_04560 [AJC07879.1]
GH3
  P906_09270 [AJC08704.1]
  P906_05200 [AJC07984.1]
GH4
  P906_01425 [AJC07374.1]
GH8
  P906_00430 [AJC07193.1]
GH13
  P906_07125 [AJC08318.1]
  P906_01170 [AJC07326.1]
  P906_01210 [AJC07334.1]
  P906_06915 [AJC08279.1]
  P906_09415 [AJC08733.1]
  P906_06990 [AJC08294.1]
GH25
  P906_06275 [AJC08184.1]
  P906_06730 [AJC08244.1]
GH31
  P906_08615 [AJC08590.1]
  P906_06980 [AJC08292.1]
  P906_00610 [AJC07228.1]
GH32
  P906_08865 [AJC08639.1]
GH36
  P906_07120 [AJC08317.1]
  P906_01340 [AJC07358.1]
GH43+CBM91
  P906_05215 [AJC07987.1]
GH65
  P906_01180 [AJC07328.1]
GH68
  P906_03315 [AJC07660.1]
GH73
  P906_00870 [AJC07275.1]
  P906_02200 [AJC07454.1]
GH78
  P906_05220 [AJC07988.1]
GHnc
  P906_06325 [AJC08192.1]
GT2
  P906_02140 [AJC07444.1]
  P906_03920 [AJC07772.1]
  P906_00425 [AJC07192.1]
  P906_00510 [AJC07209.1]
  P906_00940 [AJC07284.1]
GT4
  P906_03910 [AJC07771.1]
  P906_03905 [AJC08780.1]
  P906_03915 [AJC08781.1]
  P906_01820 [AJC07416.1]
  P906_01825 [AJC07417.1]
  P906_02135 [AJC07443.1]
GT8
  P906_00310 [AJC07170.1]
  P906_00315 [AJC07171.1]
  P906_00320 [AJC07172.1]
GT26
  P906_02130 [AJC07442.1]
GT28
  P906_03640 [AJC07718.1]
GT32
  P906_02180 [AJC07451.1]
GT51
  P906_04970 [AJC07944.1]
  P906_02405 [AJC07489.1]
  P906_07510 [AJC08378.1]
CE9
  P906_00625 [AJC07231.1]
CBM34+GH13
  P906_01175 [AJC07327.1]
CBM50
  P906_04190 [AJC07817.1]